Quorum sensing - Lactococcus lactis subsp. lactis NCDO 2118
KEGG pathway llx02024
Organism: Lactococcus lactis subsp. lactis NCDO 2118 (Prokaryotes > Bacteria > Bacilli > Lactococcus)
The steps and any description are KEGG's general ones. This genome's genes are matched to them by orthology.
Class: Cellular Processes > Cellular community - prokaryotes

Interactions and regulation (reference wiring, genes placed by orthology)
- Oxygen activates kinF.
- kinF activates llrF by phosphorylation.
- luxS is linked to R-THMF (relation type not given).
- nisZ is linked to nisK (relation type not given).
- nisK activates nisR by phosphorylation.
- nisR induces expression of nisZ, nisB, nisC, nisK, nisR, nisI, nisF, nisE and nisG.

Genes
- luxS (NCDO2118_0263): S-ribosylhomocysteinase [K07173; EC 4.4.1.21]
- trpE (NCDO2118_1475): Anthranilate synthase component 1 [K01657; EC 4.1.3.27]
- trpG (NCDO2118_1474): Anthranilate synthase component II [K01658; EC 4.1.3.27]
- aroF (NCDO2118_0083): Phospho-2-dehydro-3-deoxyheptonate aldolase [K01626; EC 2.5.1.54]
- aroH (NCDO2118_1282): Phospho-2-dehydro-3-deoxyheptonate aldolase [K01626; EC 2.5.1.54]
- kdpE (NCDO2118_1208): Osmosensitive K+ channel response regulator [K07667]
- gadB (NCDO2118_1319): Glutamate decarboxylase [K01580; EC 4.1.1.15]
- gadC (NCDO2118_1320): Glutamate:gamma-aminobutyrate antiporter [K20265]
- yrfD (NCDO2118_1800): Amino acid antiporter [K20265]
- NCDO2118_1260: AMP-dependent synthetase [K01897; EC 6.2.1.3]
- NCDO2118_1889: Hypothetical protein [K01897; EC 6.2.1.3]
- ribA (NCDO2118_0098): GTP cyclohydrolase II [K01497; EC 3.5.4.25]
- ribD (NCDO2118_1050): Riboflavin biosynthesis protein [K11752; EC 3.5.4.26, 1.1.1.193]
- NCDO2118_1862: Hypothetical protein [K09936]
- kinF (NCDO2118_1774): Histidine kinase [K14982; EC 2.7.13.3]
- llrF (NCDO2118_1775): Two-component system regulator [K14983]
- optS (NCDO2118_0406): ABC transporter substrate-binding protein [K15580]
- optA (NCDO2118_0407): ABC transporter substrate-binding protein [K15580]
- NCDO2118_0522: Oligopeptide-binding protein [K15580]
- optB (NCDO2118_0408): ABC transporter permease [K15581]
- optC (NCDO2118_0409): ABC transporter permease [K15582]
- optD (NCDO2118_0410): Peptide ABC transporter ATP-binding protein [K15583]
- optF (NCDO2118_0411): Peptide ABC transporter substrate-binding protein [K10823]
- comX (NCDO2118_2252): Competence-specific transcriptional regulator [K12296]
- oppA (NCDO2118_1958): Oligopeptide-binding protein [K02035]
- oppB (NCDO2118_1960): Oligopeptide ABC transporter permease [K02033]
- oppC (NCDO2118_1959): Oligopeptide ABC transporter permease [K02034]
- oppD (NCDO2118_1962): Oligopeptide transport ATP-binding protein [K02031]
- oppF (NCDO2118_1961): Oligopeptide transport ATP-binding protein [K02032]
- yidC (NCDO2118_0111): Membrane protein insertase [K03217]
- NCDO2118_0553: Hypothetical protein [K03217]
- secE (NCDO2118_2214): Preprotein translocase SecE subunit [K03073]
- secG (NCDO2118_1006): Protein-export protein [K03075]
- secY (NCDO2118_2188): Protein translocase subunit [K03076]
- NCDO2118_2240: Preprotein translocase subunit YajC [K03210]
- secA (NCDO2118_0082): Protein translocase subunit SecA [K03070; EC 7.4.2.8]
- ftsY (NCDO2118_0826): Signal recognition particle receptor [K03110]
- ffh (NCDO2118_1714): Signal recognition particle protein [K03106; EC 3.6.5.4]
- nisZ (NCDO2118_1272): Lantibiotic nisin [K20482]
- nisB (NCDO2118_1271): Nisin biosynthesis protein [K20483; EC 3.13.2.4]
- nisC (NCDO2118_1270): Nisin biosynthesis protein [K20484; EC 3.13.2.4]
- nisK (NCDO2118_1266): Nisin biosynthesis sensor protein [K20487; EC 2.7.13.3]
- nisR (NCDO2118_1267): Nisin biosynthesis regulatory protein [K20488]
- nisI (NCDO2118_1269): Nisin immunity protein [K20489]
- nisF (NCDO2118_1265): Nisin transport protein [K20490]
- nisE (NCDO2118_1264): Nisin transport protein [K20491]
- nisG (NCDO2118_1263): Nisin transport protein [K20492]
